MapMan bin: Cell cycle organisation > organelle division > plastid division > FtsZ ring placement > assembly regulator (ARC6)
Species: Utricularia gibba
Database: MapMan bin assignment (PLAZA 5.0)
Identifier: 13.6.1.2.5
Parent bin: Cell cycle organisation > organelle division > plastid division > FtsZ ring placement

Genes assigned to this bin (1):
- unitig_26.g9841
